One subsystem of EMBL GEMs Halothiobacillus neapolitanus c2, a genome-scale metabolic model of Halothiobacillus neapolitanus c2: 82 reactions and 47 genes.
The model file names no subsystems; reactions are grouped by the subsystem or pathway that their identifiers have in BiGG, VMH, KEGG or MetaCyc, so a group may be only a fragment of its pathway.

reaction | equation | compartment | EC | gene rule | PMID
Adenylate kinase | AMP + ATP <=> 2 ADP | cytosol | 2.7.4.3 | WP_012824143.1 | -
Adentylate kinase (GTP) | AMP + GTP <=> ADP + GDP | cytosol | 2.7.4.4 | WP_012824143.1 | -
Adenylate cyclase | ATP => CAMP + Diphosphate | cytosol | 4.6.1.1 | - | -
3',5'-cyclic-nucleotide phosphodiesterase | CAMP + H2O => AMP + H+ | cytosol | 3.1.4.53 | WP_012824129.1 | -
Adenine phosphoribosyltransferase | Adenine + 5-Phospho-alpha-D-ribose 1-diphosphate => AMP + Diphosphate | cytosol | 2.4.2.8 | WP_012823434.1 | -
Ap4A synthetase | 2 ATP + H+ => P1,P4-Bis(5'-adenosyl) tetraphosphate + Diphosphate | cytosol | 2.7.7 | WP_012823315.1 | -
Ap4A hydrolase | P1,P4-Bis(5'-adenosyl) tetraphosphate + H2O => 2 ADP + 2 H+ | cytosol | 3.6.1.41 | WP_012824151.1 | -
ATP amine hydrolysis (spontaneous) | ATP + H+ + H2O => ITP + Ammonium | cytosol | 3.5.4.18 | none (spontaneous) | -
Adentylate kinase (ITP) | AMP + ITP <=> ADP + IDP | cytosol | - | WP_012824143.1 | -
Nucleoside-triphosphatase (ITP) | H2O + ITP => H+ + IDP + Phosphate | cytosol | 3.6.1.5 | WP_012824432.1 | -
Nucleoside triphosphate pyrophosphorylase (itp) | H2O + ITP => H+ + IMP + Diphosphate | cytosol | 3.6.1.8 | WP_012824132.1 or WP_012825162.1 | -
5'-nucleotidase (IMP) | H2O + IMP => Inosine + Phosphate | cytosol | 3.1.3.5 | WP_012823436.1 or WP_012824771.1 | -
Insosine kinase | ATP + Inosine => ADP + H+ + IMP | cytosol | 2.7.1.73 | - | -
Purine-nucleoside phosphorylase (Inosine) | Inosine + Phosphate <=> Hypoxanthine + Alpha-D-Ribose 1-phosphate | cytosol | 2.4.2.15 | - | -
Hypoxanthine dehydrogenase | H2O + Hypoxanthine + Nicotinamide adenine dinucleotide => H+ + Nicotinamide adenine dinucleotide - reduced + Xanthine | cytosol | 1.17.1.4 | WP_012823740.1 and WP_012823741.1 | -
Xanthine dehydrogenase | H2O + Nicotinamide adenine dinucleotide + Xanthine => H+ + Nicotinamide adenine dinucleotide - reduced + Urate | cytosol | 1.17.1.4 | WP_012823740.1 and WP_012823741.1 | -
Hypoxanthine phosphoribosyltransferase (Hypoxanthine) | Hypoxanthine + 5-Phospho-alpha-D-ribose 1-diphosphate => IMP + Diphosphate | cytosol | 2.4.2.8 | WP_012824265.1 | -
Purine-nucleoside phosphorylase (Deoxyinosine) | Deoxyinosine + Phosphate <=> 2-Deoxy-D-ribose 1-phosphate + Hypoxanthine | cytosol | 2.4.2.4 | - | -
Deoxyuridine phosphorylase | Deoxyuridine + Phosphate <=> 2-Deoxy-D-ribose 1-phosphate + Uracil | cytosol | 2.4.2.4 | - | -
Thymidine phosphorylase | Phosphate + Thymidine <=> 2-Deoxy-D-ribose 1-phosphate + Thymine | cytosol | 2.4.2.4 | - | -
Pyrimidine-nucleoside phosphorylase (uracil) | Phosphate + Uridine <=> Alpha-D-Ribose 1-phosphate + Uracil | cytosol | 2.4.2.3 | - | -
Purine-nucleoside phosphorylase (Guanosine) | Guanosine + Phosphate <=> Guanine + Alpha-D-Ribose 1-phosphate | cytosol | 2.4.2.15 | - | -
Guanine deaminase | Guanine + H+ + H2O => Ammonium + Xanthine | cytosol | 3.5.4.3 | WP_012823738.1 | -
Guanine phosphoribosyltransferase | Guanine + 5-Phospho-alpha-D-ribose 1-diphosphate => GMP + Diphosphate | cytosol | 2.4.2.8 | WP_012824265.1 | -
Guanylate kinase (GMP:ATP) | ATP + GMP <=> ADP + GDP | cytosol | 2.7.4.8 | WP_012822938.1 | -
5'-nucleotidase (GMP) | GMP + H2O => Guanosine + Phosphate | cytosol | 3.1.3.5 | WP_012823436.1 or WP_012824771.1 | -
Guanosine kinase | ATP + Guanosine => ADP + GMP + H+ | cytosol | 2.7.1.73 | - | -
Uracil phosphoribosyltransferase | 5-Phospho-alpha-D-ribose 1-diphosphate + Uracil => Diphosphate + UMP | cytosol | 2.4.2.9 | WP_012823724.1 or WP_012824222.1 | -
5'-nucleotidase (UMP) | H2O + UMP => Phosphate + Uridine | cytosol | 3.1.3.5 | WP_012823436.1 or WP_012824771.1 | -
UMP kinase | ATP + UMP <=> ADP + UDP | cytosol | 2.7.4.4 | WP_012824200.1 or WP_012824318.1 | -
Cytosine deaminase | Cytosine + H+ + H2O => Ammonium + Uracil | cytosol | 3.5.4.1 | WP_012823501.1 or WP_012823725.1 | -
Cytidylate kinase (CMP) | ATP + CMP <=> ADP + CDP | cytosol | 2.7.4.25 | WP_012824200.1 | -
Nucleoside-diphosphate kinase (ATP:CDP) | ATP + CDP <=> ADP + CTP | cytosol | 2.7.4.6 | WP_012825038.1 | -
Nucleoside-triphosphatase (CTP) | CTP + H2O => CDP + H+ + Phosphate | cytosol | 3.6.1.5 | WP_012824432.1 | -
Ribonucleoside-diphosphate reductase (CDP) | CDP + Reduced thioredoxin => DCDP + H2O + Oxidized thioredoxin | cytosol | 1.17.4.1 | WP_012823202.1 or WP_012825181.1 or (WP_012823881.1 and WP_012823882.1) | -
Cytidylate kinase (dCMP) | ATP + DCMP <=> ADP + DCDP | cytosol | 2.7.4.25 | WP_012824200.1 | -
Nucleoside-diphosphate kinase (ATP:dCDP) | ATP + DCDP <=> ADP + DCTP | cytosol | 2.7.4.6 | WP_012825038.1 | -
DCTP deaminase | DCTP + H+ + H2O => DUTP + Ammonium | cytosol | 3.5.4.13 | WP_012823862.1 | -
DUTP diphosphatase | DUTP + H2O => DUMP + H+ + Diphosphate | cytosol | 3.6.1.23 | WP_012823077.1 | -
Thymidylate synthase | DUMP + 5,10-Methylenetetrahydrofolate => 7,8-Dihydrofolate + DTMP | cytosol | 2.1.1.45 | WP_012823780.1 | -
DTMP kinase | ATP + DTMP <=> ADP + DTDP | cytosol | 2.7.4.9 | WP_012824773.1 | -
Nucleoside-diphosphate kinase (ATP:dTDP) | ATP + DTDP <=> ADP + DTTP | cytosol | 2.7.4.6 | WP_012825038.1 | -
Nucleoside triphosphate pyrophosphorylase (dttp) | DTTP + H2O => DTMP + H+ + Diphosphate | cytosol | 3.6.1.19 | WP_012824132.1 | -
5'-nucleotidase (dTMP) | DTMP + H2O => Phosphate + Thymidine | cytosol | 3.1.3.89 | WP_012822952.1 or WP_012823436.1 | -
Uridylate kinase (dUMP) | ATP + DUMP <=> ADP + DUDP | cytosol | 2.7.4.9 | WP_012824318.1 | -
Nucleoside-diphosphate kinase (ATP:dUDP) | ATP + DUDP <=> ADP + DUTP | cytosol | 2.7.4.6 | WP_012825038.1 | -
Nucleoside triphosphate pyrophosphorylase (dctp) | DCTP + H2O => DCMP + H+ + Diphosphate | cytosol | 3.6.1.65 | WP_012824132.1 | -
5'-nucleotidase (dCMP) | DCMP + H2O => Deoxycytidine + Phosphate | cytosol | 3.1.3.89 | WP_012822952.1 or WP_012823436.1 | -
Nucleoside triphosphate pyrophosphorylase (ctp) | CTP + H2O => CMP + H+ + Diphosphate | cytosol | 3.6.1.8 | WP_012824132.1 | -
Diguanylate cyclase | 2 GTP => 2 Diphosphate + Cyclic diguanosine monophosphate | cytosol | - | WP_012822933.1 or WP_012823033.1 or WP_012823346.1 or WP_012823591.1 or WP_012823962.1 or WP_012824013.1 or WP_012824302.1 or WP_012824540.1 or WP_012824920.1 or WP_012825068.1 or WP_049772485.1 | -
Deoxyuridine kinase (ATP:Deoxyuridine) | ATP + Deoxyuridine => ADP + DUMP + H+ | cytosol | 2.7.1.21 | - | -
GTP amine hydrolysis (spontaneous) | GTP + H+ + H2O => Ammonium + XTP | cytosol | - | none (spontaneous) | -
Nucleoside triphosphate pyrophosphorylase (xtp) | H2O + XTP => H+ + Diphosphate + Xanthosine 5'-phosphate | cytosol | 3.6.1.66 | WP_012825162.1 | -
5'-nucleotidase (XMP) | H2O + Xanthosine 5'-phosphate => Phosphate + Xanthosine | cytosol | 3.1.3.5 | WP_012823436.1 or WP_012824771.1 | -
Linear diguanylate phosphodiesterase | H2O + 5-Phosphoguanylyl(3->5)guanosine => 2 GMP + H+ | cytosol | - | - | -
Nucleoside-diphosphate kinase (ATP:GDP) | ATP + GDP <=> ADP + GTP | cytosol | 2.7.4.6 | WP_012825038.1 | -
Nucleoside-diphosphate kinase (ATP:UDP) | ATP + UDP <=> ADP + UTP | cytosol | 2.7.4.6 | WP_012825038.1 | -
Nucleoside triphosphate pyrophosphorylase (utp) | H2O + UTP => H+ + Diphosphate + UMP | cytosol | 3.6.1.8 | WP_012824132.1 | -
Nicotinate-nucleotide adenylyltransferase | ATP + H+ + Nicotinate D-ribonucleotide <=> Deamino-NAD+ + Diphosphate | cytosol | 2.7.7.18 | WP_012824596.1 | -
5'-nucleotidase (dIMP) | DIMP + H2O => Deoxyinosine + Phosphate | cytosol | - | WP_012822952.1 or WP_012823436.1 | -
5'-nucleotidase (CMP) | CMP + H2O => Cytidine + Phosphate | cytosol | 3.1.3.91 | WP_012823436.1 or WP_012824771.1 | -
Cytidine kinase (GTP) | Cytidine + GTP => CMP + GDP + H+ | cytosol | 2.7.1.48 | - | -
5'-nucleotidase (AMP) | AMP + H2O => Adenosine + Phosphate | cytosol | 3.1.3.5 | WP_012823436.1 or WP_012824771.1 | -
Adenosine deaminase | Adenosine + H+ + H2O => Inosine + Ammonium | cytosol | 3.5.4.4 | WP_012823749.1 | -
Adenosine kinase | Adenosine + ATP => ADP + AMP + H+ | cytosol | 2.7.1.74 | WP_012824143.1 | -
Nucleoside-triphosphatase (GTP) | GTP + H2O => GDP + H+ + Phosphate | cytosol | 3.6.5.6 | WP_012824432.1 | -
Nucleoside triphosphate pyrophosphorylase (gtp) | GTP + H2O => GMP + H+ + Diphosphate | cytosol | 3.6.1.8 | WP_012824132.1 or WP_012824850.1 | -
Nucleoside triphosphate pyrophosphorylase (atp) | ATP + H2O => AMP + H+ + Diphosphate | cytosol | 3.6.1.8 | WP_012824132.1 | -
Nucleoside triphosphate tripolyhydrolase | GTP + H2O => Guanosine + Inorganic triphosphate | cytosol | - | WP_012822953.1 | -
Ribonucleoside-diphosphate reductase (ADP) | ADP + Reduced thioredoxin => DADP + H2O + Oxidized thioredoxin | cytosol | 1.17.4.1 | WP_012823202.1 or WP_012825181.1 or (WP_012823881.1 and WP_012823882.1) | -
Deoxyadenylate kinase | ATP + DAMP <=> ADP + DADP | cytosol | 2.7.4.3 | WP_012824143.1 or WP_012824553.1 | -
Nucleoside-diphosphate kinase (ATP:dADP) | ATP + DADP <=> ADP + DATP | cytosol | 2.7.4.6 | WP_012825038.1 | -
Nucleoside triphosphate pyrophosphorylase (datp) | DATP + H2O => DAMP + H+ + Diphosphate | cytosol | 3.6.1.19 | WP_012824132.1 | -
5'-nucleotidase (dAMP) | DAMP + H2O => Deoxyadenosine + Phosphate | cytosol | 3.1.3.89 | WP_012822952.1 or WP_012823436.1 | -
Deoxyadenosine deaminase | Deoxyadenosine + H+ + H2O => Deoxyinosine + Ammonium | cytosol | 3.5.4.4 | WP_012823749.1 | -
Ribonucleoside-diphosphate reductase (GDP) | GDP + Reduced thioredoxin => DGDP + H2O + Oxidized thioredoxin | cytosol | 1.17.4.1 | WP_012823202.1 or WP_012825181.1 or (WP_012823881.1 and WP_012823882.1) | -
Deoxyguanylate kinase (dGMP:ATP) | ATP + DGMP <=> ADP + DGDP | cytosol | 2.7.4.8 | WP_012822938.1 | -
Nucleoside-diphosphate kinase (ATP:dGDP) | ATP + DGDP <=> ADP + DGTP | cytosol | 2.7.4.6 | WP_012825038.1 | -
Nucleoside triphosphate pyrophosphorylase (dgtp) | DGTP + H2O => DGMP + H+ + Diphosphate | cytosol | 3.6.1.19 | WP_012824132.1 or WP_012824850.1 | -
5'-nucleotidase (dGMP) | DGMP + H2O => Deoxyguanosine + Phosphate | cytosol | 3.1.3.89 | WP_012822952.1 or WP_012823436.1 | -
Nucleoside triphosphate tripolyhydrolase | DGTP + H2O => Deoxyguanosine + Inorganic triphosphate | cytosol | 3.1.5.1 | WP_012822953.1 | -
Ribonucleoside-diphosphate reductase (UDP) | Reduced thioredoxin + UDP => DUDP + H2O + Oxidized thioredoxin | cytosol | 1.17.4.1 | WP_012823202.1 or WP_012825181.1 or (WP_012823881.1 and WP_012823882.1) | -

Subsystem: Nucleotide Salvage Pathway